A KEGG organism pathway
Organism: Corynebacterium callunae (Prokaryotes > Bacteria > Actinomycetota > Corynebacterium)
Derived from the reference map by orthology, which does not show that the pathway is active here.

## Genes
* H924_03830: hypothetical protein [K03111]
* H924_04785: single-stranded DNA-binding protein [K03111]
* H924_10310: hypothetical protein [K03111]
* H924_12515: single-stranded DNA-binding protein [K03111]
* recF (H924_00015): recombination protein F [K03629]
* recO (H924_09605): DNA repair protein RecO [K03584]
* recR (H924_01050): recombination protein RecR [K06187]
* recA (H924_08205): recombinase A [K03553]
* H924_06225: DNA polymerase I [K02335; EC 2.7.7.7]
* ruvA (H924_07855): Holliday junction DNA helicase RuvA [K03550]
* ruvB (H924_07850): Holliday junction DNA helicase RuvB [K03551; EC 5.6.2.4]
* ruvC (H924_07860): Holliday junction resolvase [K01159; EC 3.1.21.10]
* H924_06140: RecG-like helicase [K03655; EC 5.6.2.4]
* dnaE (H924_08965): DNA polymerase III subunit alpha [K02337; EC 2.7.7.7]
* H924_00010: DNA polymerase III subunit beta [K02338; EC 2.7.7.7]
* H924_01040: DNA polymerase III subunits gamma and tau [K02343; EC 2.7.7.7]
* H924_09865: hypothetical protein [K02340; EC 2.7.7.7]
* H924_01350: DNA polymerase III subunit delta' [K02341; EC 2.7.7.7]
* H924_01065: DNA polymerase III subunit epsilon [K02342; EC 2.7.7.7]
* H924_05750: DNA polymerase III subunit epsilon [K02342; EC 2.7.7.7]
* H924_05940: DNA polymerase III epsilon subunit [K02342; EC 2.7.7.7]
* H924_08880: hypothetical protein [K02342; EC 2.7.7.7]
* H924_13370: hypothetical protein [K02342; EC 2.7.7.7]
* H924_07580: primosome assembly protein PriA [K04066; EC 5.6.2.4]

The pathway described above: Homologous recombination - Corynebacterium callunae
KEGG pathway ccn03440
Class: Genetic Information Processing > Replication and repair
